Organism: Microlunatus soli. Proteins placed by automatic annotation (unreviewed entries).

Member: glucosamine-1-phosphate N-acetyltransferase (EC 2.3.1.157); UDP-N-acetylglucosamine diphosphorylase (EC 2.7.7.23). Genes: glmU (SAMN04489812_1442, A0A1H1QYI9)
  alpha-D-glucosamine 1-phosphate + acetyl-CoA = N-acetyl-alpha-D-glucosamine 1-phosphate + CoA + H(+) [RHEA:13725]
  N-acetyl-alpha-D-glucosamine 1-phosphate + UTP + H(+) = UDP-N-acetyl-alpha-D-glucosamine + diphosphate [RHEA:13509]

Pathway: LPS lipid A biosynthesis (bacterial outer membrane biogenesis) in Microlunatus soli.
